One subsystem of EMBL GEMs Nitrosomonas marina Nm22, a genome-scale metabolic model of Nitrosomonas marina Nm22: 10 reactions and 14 genes.
The model file names no subsystems; reactions are grouped by the subsystem or pathway that their identifiers have in BiGG, VMH, KEGG or MetaCyc, so a group may be only a fragment of its pathway.

1. Phosphoribosylpyrophosphate synthetase, EC 2.7.6.1
   ATP + Alpha-D-Ribose 5-phosphate <=> AMP + H+ + 5-Phospho-alpha-D-ribose 1-diphosphate  (cytosol)
   Genes: WP_090632330.1 or WP_090634489.1

2. ATP phosphoribosyltransferase, EC 2.4.2.17
   ATP + 5-Phospho-alpha-D-ribose 1-diphosphate => Diphosphate + 1-(5-Phosphoribosyl)-ATP  (cytosol)
   Genes: WP_090631065.1

3. Phosphoribosyl-ATP pyrophosphatase, EC 3.6.1.31
   H2O + 1-(5-Phosphoribosyl)-ATP => H+ + Diphosphate + 1-(5-Phosphoribosyl)-AMP  (cytosol)
   Genes: WP_090630233.1

4. Phosphoribosyl-AMP cyclohydrolase, EC 3.5.4.19
   H2O + 1-(5-Phosphoribosyl)-AMP => 1-(5-Phosphoribosyl)-5-[(5-phosphoribosylamino)methylideneamino]imidazole-4-carboxamide  (cytosol)
   Genes: WP_090629631.1 or WP_090630227.1

5. 1-(5-phosphoribosyl)-5-[(5-phosphoribosylamino)methylideneamino)imidazole-4-carboxamide isomerase, EC 5.3.1.16
   1-(5-Phosphoribosyl)-5-[(5-phosphoribosylamino)methylideneamino]imidazole-4-carboxamide <=> 5-[(5-phospho-1-deoxyribulos-1-ylamino)methylideneamino]-1-(5-phosphoribosyl)imidazole-4-carboxamide  (cytosol)
   Genes: WP_090630219.1

6. Imidazole-glycerol-3-phosphate synthase, EC 4.1.3.-
   L-Glutamine + 5-[(5-phospho-1-deoxyribulos-1-ylamino)methylideneamino]-1-(5-phosphoribosyl)imidazole-4-carboxamide => 5-Amino-1-(5-Phospho-D-ribosyl)imidazole-4-carboxamide + D-erythro-1-(Imidazol-4-yl)glycerol 3-phosphate + L-Glutamate + H+  (cytosol)
   Genes: WP_090630215.1 and WP_090630223.1

7. Imidazoleglycerol-phosphate dehydratase, EC 4.2.1.19
   D-erythro-1-(Imidazol-4-yl)glycerol 3-phosphate => H2O + 3-(Imidazol-4-yl)-2-oxopropyl phosphate  (cytosol)
   Genes: WP_090630210.1

8. Histidinol-phosphate transaminase, EC 2.6.1.9
   L-Glutamate + 3-(Imidazol-4-yl)-2-oxopropyl phosphate => 2-Oxoglutarate + L-Histidinol phosphate  (cytosol)
   Genes: WP_090630205.1

9. Histidinol-phosphatase, EC 3.1.3.15
   H2O + L-Histidinol phosphate => L-Histidinol + Phosphate  (cytosol)
   Genes: WP_090627706.1 or WP_090633610.1

10. Histidinol dehydrogenase, EC 1.1.1.23
   H2O + L-Histidinol + 2 Nicotinamide adenine dinucleotide => 3 H+ + L-Histidine + 2 Nicotinamide adenine dinucleotide - reduced  (cytosol)
   Genes: WP_090631063.1

Genes: WP_090631065.1, WP_090631063.1, WP_090627706.1, WP_090633610.1, WP_090630205.1, WP_090630215.1, WP_090630223.1, WP_090630210.1, WP_090629631.1, WP_090630227.1, WP_090630233.1, WP_090630219.1, WP_090632330.1, WP_090634489.1

Subsystem: Histidine metabolism